DTDP-L-rhamnose biosynthesis in Actinotalea fermentans

Class: Carbohydrate biosynthesis. Proteins placed by automatic annotation (unreviewed entries).

Member: dTDP-4-dehydrorhamnose 3,5-epimerase (EC 5.1.3.13). Genes: rfbC (AFE02nite_14500, A0A511YX54)
  dTDP-4-dehydro-6-deoxy-alpha-D-glucose = dTDP-4-dehydro-beta-L-rhamnose [RHEA:16969]
Other members. Genes: rfbD (AFE02nite_00030, A0A511YSU9)
